Base excision repair - Hippoglossus stenolepis (Pacific halibut)
KEGG pathway hsp03410
Organism: Hippoglossus stenolepis (Pacific halibut) (Eukaryotes > Animals > Fishes > other Teleostei)
Projected from a reference pathway through KEGG orthologs, so not all of it need apply to this organism.
Class: Genetic Information Processing > Replication and repair

[Genes]
* pole (118115612): DNA polymerase epsilon catalytic subunit A [K02324; EC 2.7.7.7]
* pole2 (118116473): DNA polymerase epsilon subunit 2 [K02325; EC 2.7.7.7]
* pole3 (118110745): DNA polymerase epsilon subunit 3 [K02326; EC 2.7.7.7]
* pold1 (118123854): DNA polymerase delta catalytic subunit [K02327; EC 2.7.7.7]
* pold2 (118114660): DNA polymerase delta subunit 2 [K02328]
* polb (118115433): DNA polymerase beta [K02330; EC 2.7.7.7, 4.2.99.-]
* polg (118109582): DNA polymerase subunit gamma-1 [K02332; EC 2.7.7.7]
* polg2 (118100981): DNA polymerase subunit gamma-2, mitochondrial [K02333]
* pold3 (118118296): DNA polymerase delta subunit 3 [K03504]
* pold4 (118101079): DNA polymerase delta subunit 4 [K03505]
* pole4 (118121216): DNA polymerase epsilon subunit 4 isoform X1 [K03506; EC 2.7.7.7]
* poll (118122812): DNA polymerase lambda [K03512; EC 2.7.7.7, 4.2.99.-]
* mutyh (124854740): adenine DNA glycosylase isoform X1 [K03575; EC 3.2.2.31]
* unga (118114952): uracil DNA glycosylase a [K03648; EC 3.2.2.27]
* mpg (118123052): DNA-3-methyladenine glycosylase [K03652; EC 3.2.2.21]
* 118110994: N-glycosylase/DNA lyase [K03660; EC 3.2.2.-, 4.2.99.18]
* 118110995: N-glycosylase/DNA lyase [K03660; EC 3.2.2.-, 4.2.99.18]
* fen1 (118098458): flap endonuclease-1 [K04799; EC 3.1.-.-]
* zgc:110269 (118117771): flap endonuclease-1 [K04799; EC 3.1.-.-]
* pcna (118115536): proliferating cell nuclear antigen [K04802]
* pargl (118098182): poly(ADP-ribose) glycohydrolase isoform X1 [K07759; EC 3.2.1.143]
* 118100611: LOW QUALITY PROTEIN: poly(ADP-ribose) glycohydrolase [K07759; EC 3.2.1.143]
* parga (118118873): poly(ADP-ribose) glycohydrolase [K07759; EC 3.2.1.143]
* 118106052: bifunctional polynucleotide phosphatase/kinase [K08073; EC 3.1.3.32, 2.7.1.78]
* neil1 (118109654): endonuclease 8-like 1 [K10567; EC 3.2.2.-, 4.2.99.18]
* neil3 (118112531): endonuclease 8-like 3 [K10569; EC 3.2.2.-, 4.2.99.18]
* lig1 (118117535): LOW QUALITY PROTEIN: DNA ligase 1 [K10747; EC 6.5.1.1, 6.5.1.6, 6.5.1.7]
* rfc1 (118098060): replication factor C subunit 1 [K10754]
* rfc2 (118110481): replication factor C subunit 2 [K10755]
* rfc4 (118121578): replication factor C subunit 4 [K10755]
* rfc3 (118121969): replication factor C subunit 3 [K10756]
* rfc5 (124852421): replication factor C subunit 5 [K10756]
* si:ch211-141o9.10 (118100325): probable endonuclease 4 [K10771; EC 3.1.11.2]
* apex1 (118101409): DNA-(apurinic or apyrimidinic site) endonuclease [K10771; EC 3.1.11.2]
* nthl1 (118118568): endonuclease III-like protein 1 [K10773; EC 3.2.2.-, 4.2.99.18]
* lig3 (118122085): DNA ligase 3 [K10776; EC 6.5.1.1]
* parp3 (118105287): protein mono-ADP-ribosyltransferase PARP3 [K10798; EC 2.4.2.-]
* parp2 (118117837): poly [ADP-ribose] polymerase 2 [K10798, K28005; EC 2.4.2.-, 2.4.2.30]
* parp4 (118119990): protein mono-ADP-ribosyltransferase PARP4 isoform X1 [K10798; EC 2.4.2.-]
* smug1 (118105296): single-strand selective monofunctional uracil DNA glycosylase [K10800; EC 3.2.2.-]
* mbd4 (118111367): methyl-CpG-binding domain protein 4 isoform X1 [K10801; EC 3.2.2.-]
* 118106147: high mobility group-T protein [K10802]
* hmgb1a (118121810): high mobility group protein B1a [K10802]
* xrcc1 (118113365): DNA-repair protein XRCC1 [K10803]
* tdp1 (118106825): tyrosyl-DNA phosphodiesterase 1 [K10862; EC 3.1.4.-]
* aptx (118123134): aprataxin [K10863; EC 3.6.1.70, 3.6.1.71, 3.6.1.72]
* adprs (118116133): ADP-ribosylhydrolase ARH3 [K11687; EC 3.2.1.143]
* tdg.1 (118110123): thymine DNA glycosylase, tandem duplicate 1 isoform X1 [K20813; EC 3.2.2.29]
* tdg.2 (118110124): G/T mismatch-specific thymine DNA glycosylase isoform X1 [K20813; EC 3.2.2.29]
* parp1 (118099741): poly [ADP-ribose] polymerase 1 [K24070; EC 2.4.2.30]
